Organism: Pontibacter qinzhouensis. Proteins placed by automatic annotation (unreviewed entries).

Sub-pathway: IMP from 5-formamido-1-(5-phospho-D-ribosyl)imidazole-4-carboxamide
Step 1 of 1: IMP cyclohydrolase (EC 3.5.4.10); phosphoribosylaminoimidazolecarboxamide formyltransferase (EC 2.1.2.3). Genes: purH (FVR03_13540, A0A5C8K456)
  IMP + H2O = 5-formamido-1-(5-phospho-D-ribosyl)imidazole-4-carboxamide [RHEA:18445]
  (6R)-10-formyltetrahydrofolate + 5-amino-1-(5-phospho-beta-D-ribosyl)imidazole-4-carboxamide = 5-formamido-1-(5-phospho-D-ribosyl)imidazole-4-carboxamide + (6S)-5,6,7,8-tetrahydrofolate [RHEA:22192]

Sub-pathway: N(1)-(5-phospho-D-ribosyl)glycinamide from 5-phospho-alpha-D-ribose 1-diphosphate
Step 2 of 2: phosphoribosylamine--glycine ligase (EC 6.3.4.13). Genes: purD (FVR03_03425, A0A5C8K9X0)
  5-phospho-beta-D-ribosylamine + glycine + ATP = N(1)-(5-phospho-beta-D-ribosyl)glycinamide + ADP + phosphate + H(+) [RHEA:17453]

Sub-pathway: N(2)-formyl-N(1)-(5-phospho-D-ribosyl)glycinamide from N(1)-(5-phospho-D-ribosyl)glycinamide (10-formyl THF route)
Step 1 of 1: phosphoribosylglycinamide formyltransferase 1 (EC 2.1.2.2). Genes: purN (FVR03_13535, A0A5C8K335)
  N(1)-(5-phospho-beta-D-ribosyl)glycinamide + (6R)-10-formyltetrahydrofolate = N(2)-formyl-N(1)-(5-phospho-beta-D-ribosyl)glycinamide + (6S)-5,6,7,8-tetrahydrofolate + H(+) [RHEA:15053]

Sub-pathway: 5-amino-1-(5-phospho-D-ribosyl)imidazole from N(2)-formyl-N(1)-(5-phospho-D-ribosyl)glycinamide
Step 1 of 2: phosphoribosylformylglycinamidine synthase (EC 6.3.5.3). Genes: purL (FVR03_01595, A0A5C8KB12)
  N(2)-formyl-N(1)-(5-phospho-beta-D-ribosyl)glycinamide + L-glutamine + ATP + H2O = 2-formamido-N(1)-(5-O-phospho-beta-D-ribosyl)acetamidine + L-glutamate + ADP + phosphate + H(+) [RHEA:17129]
Step 2 of 2: phosphoribosylformylglycinamidine cyclo-ligase (EC 6.3.3.1). Genes: FVR03_00620 (A0A5C8KG45)
  2-formamido-N(1)-(5-O-phospho-beta-D-ribosyl)acetamidine + ATP = 5-amino-1-(5-phospho-beta-D-ribosyl)imidazole + ADP + phosphate + H(+) [RHEA:23032]

Sub-pathway: 5-amino-1-(5-phospho-D-ribosyl)imidazole-4-carboxylate from 5-amino-1-(5-phospho-D-ribosyl)imidazole (N5-CAIR route)
Step 1 of 2: 5-(carboxyamino)imidazole ribonucleotide synthase (EC 6.3.4.18). Genes: purK (FVR03_04720, A0A5C8KDM8)
  5-amino-1-(5-phospho-beta-D-ribosyl)imidazole + hydrogencarbonate + ATP = 5-carboxyamino-1-(5-phospho-D-ribosyl)imidazole + ADP + phosphate + 2 H(+) [RHEA:19317]
Step 2 of 2: 5-(carboxyamino)imidazole ribonucleotide mutase (EC 5.4.99.18). Genes: purE (FVR03_04725, A0A5C8KCI0)
  5-carboxyamino-1-(5-phospho-D-ribosyl)imidazole + H(+) = 5-amino-1-(5-phospho-D-ribosyl)imidazole-4-carboxylate [RHEA:13193]

Sub-pathway: 5-amino-1-(5-phospho-D-ribosyl)imidazole-4-carboxamide from 5-amino-1-(5-phospho-D-ribosyl)imidazole-4-carboxylate
Step 1 of 2: phosphoribosylaminoimidazolesuccinocarboxamide synthase (EC 6.3.2.6). Genes: purC (FVR03_06235, A0A5C8KCT1)
  5-amino-1-(5-phospho-D-ribosyl)imidazole-4-carboxylate + L-aspartate + ATP = (2S)-2-[5-amino-1-(5-phospho-beta-D-ribosyl)imidazole-4-carboxamido]succinate + ADP + phosphate + 2 H(+) [RHEA:22628]
Step 2 of 2: adenylosuccinate lyase (EC 4.3.2.2). Genes: purB (FVR03_07885, A0A5C8K7D9)
  (2S)-2-[5-amino-1-(5-phospho-beta-D-ribosyl)imidazole-4-carboxamido]succinate = 5-amino-1-(5-phospho-beta-D-ribosyl)imidazole-4-carboxamide + fumarate [RHEA:23920]
  N(6)-(1,2-dicarboxyethyl)-AMP = fumarate + AMP [RHEA:16853]

Sub-pathway: formate from 10-formyl-5,6,7,8-tetrahydrofolate
Step 1 of 1: formyltetrahydrofolate deformylase (EC 3.5.1.10). Genes: purU (FVR03_19275, A0A5C8J7K8)
  (6R)-10-formyltetrahydrofolate + H2O = (6S)-5,6,7,8-tetrahydrofolate + formate + H(+) [RHEA:19833]

Pathway: IMP biosynthesis via de novo pathway (purine metabolism) in Pontibacter qinzhouensis.
